EMBL GEMs Bernardetia litoralis DSM 6794: Nucleotide Metabolism
Organism: Bernardetia litoralis DSM 6794
3 reactions and 3 genes.
The model file names no subsystems; reactions are grouped by the subsystem or pathway that their identifiers have in BiGG, VMH, KEGG or MetaCyc, so a group may be only a fragment of its pathway.

reaction | equation | compartment | EC | gene rule | PMID
Adenylate kinase (Inorganic triphosphate) | AMP + Inorganic triphosphate ⇌ ADP + Diphosphate | cytosol | 2.7.4.3 | WP_014798241.1 | -
CTP synthase  NH3 | ATP + Ammonium + UTP → ADP + CTP + 2 H+ + Phosphate | cytosol | 6.3.4.2 | WP_014798361.1 | -
5-Methylcytosine aminohydrolase | H+ + H2O + 5-Methylcytosine ⇌ Ammonium + Thymine | cytosol | 3.5.4.1 | WP_014799093.1 | -

Genes: WP_014798241.1, WP_014798361.1, WP_014799093.1